Organism: Rattus norvegicus (translated from human by orthology)

Regulation collected from pathway and interaction resources:
A0A0G2JSI8 regulates transcription of [this gene product] [HTRIdb; PMID 20610535]
Foxp3 regulates transcription of [this gene product] [HTRIdb; PMID 20554955]

Target: Igf2bp3
Identifier: A0A0G2K0Y2